Vitamin B6 metabolism - Pyrococcus woesei
KEGG pathway pwe00750
Organism: Pyrococcus woesei (Prokaryotes > Archaea > Methanobacteriota > Pyrococcus)
Derived from the reference map by orthology, which does not show that the pathway is active here.
Only part of this genome's gene assignments is listed here.
Class: Metabolism > Metabolism of cofactors and vitamins

[Reactions]
D-Ribose 5-phosphate + D-Glyceraldehyde 3-phosphate + L-Glutamine => Pyridoxal phosphate. D-Ribose 5-phosphate + D-Glyceraldehyde 3-phosphate + L-Glutamine <=> Pyridoxal phosphate + L-Glutamate + 3 H2O + Orthophosphate (R10089, EC 4.3.3.6). Catalysed by pyridoxal 5'-phosphate synthase pdxS subunit: pdxS (ACMFNG_00245); pyridoxal 5'-phosphate synthase pdxT subunit: pdxT (ACMFNG_00240).

[Modules complete in this genome]
Pyridoxal phosphate biosynthesis, R5P + glyceraldehyde-3P + glutamine => pyridoxal-P (M00916)
